fwgem Scytosiphon promiscuus MALE: ubiquinol-9 biosynthesis (prokaryotic)
Organism: Scytosiphon promiscuus
3 reactions and 8 genes.

- S-adenosyl-L-methionine + 3-demethylubiquinol-9 => H+ + ubiquinol-9 + S-adenosyl-L-homocysteine in the cytosol. 2-octaprenyl-3-methyl-5-hydroxy-6-methoxy-1,4-benzoquinone methyltransferase, encoded by (S_promiscuus_M_contig15_3208_1) or (S_promiscuus_M_contig8_18096_1).
- all-trans-nonaprenyl diphosphate + 4-Hydroxybenzoate => 4-hydroxy-3-nonaprenylbenzoate + diphosphate in the cytosol. solanesyl-diphosphate:4-hydroxybenzoate nonaprenyltransferase, encoded by (S_promiscuus_M_contig4_12024_1) or (S_promiscuus_M_contig19_4616_1) or (S_promiscuus_M_contig4_12025_1).
- S-adenosyl-L-methionine + 2-methoxy-6-all trans-nonaprenyl-1,4-benzoquinol => H+ + 6-methoxy-3-methyl-2-all-trans-nonaprenyl-1,4-benzoquinol + S-adenosyl-L-homocysteine in the cytosol. RXN-9242, encoded by (S_promiscuus_M_contig1_154_1) or (S_promiscuus_M_contig29_8401_1) or (S_promiscuus_M_contig29_8673_1).